MapMan bin: Protein homeostasis > protein quality control > cytosolic  Hsp70 chaperone system > chaperone (Hsp70)
Species: Prasinoderma coloniale
Database: MapMan bin assignment (PLAZA 5.0)
Identifier: 19.1.5.1
Parent bin: Protein homeostasis > protein quality control > cytosolic  Hsp70 chaperone system

Genes assigned to this bin (1):
- PRCOL_00006304
